A KEGG organism pathway
Organism: Marinobacterium sp. LSUCC0821 (Prokaryotes > Bacteria > other Gammaproteobacteria > Marinobacterium)
Projected from a reference pathway through KEGG orthologs, so not all of it need apply to this organism.
Only part of this genome's gene assignments is listed here.

## Reaction sequence 1 (genes listed for only part of it)
Step 1: D-Mannose => D-Mannose 6-phosphate. Reaction R01326.
Step 2: D-Mannose 6-phosphate <=> D-Mannose 1-phosphate (R01818, EC 5.4.2.8). Catalysed by phosphomannomutase: HH196_03100; phosphomannomutase / phosphoglucomutase: HH196_08730.
Step 3: D-Mannose 1-phosphate => GDP-mannose. GTP + D-Mannose 1-phosphate <=> Diphosphate + GDP-mannose (R00885, EC 2.7.7.13). Catalysed by mannose-1-phosphate guanylyltransferase: HH196_03455.

## Further reactions
GDP-mannose => GDP-4-dehydro-6-deoxy-D-mannose. GDP-mannose <=> GDP-4-dehydro-6-deoxy-D-mannose + H2O (R00888, EC 4.2.1.47). Catalysed by GDPmannose 4,6-dehydratase: gmd (HH196_10845).
D-Fructose 6-phosphate => D-Fructose 1,6-bisphosphate. ATP + D-Fructose 6-phosphate <=> ADP + D-Fructose 1,6-bisphosphate (R00756, EC 2.7.1.11). Catalysed by 6-phosphofructokinase 1: pfkA (HH196_09380).
D-Fructose 1,6-bisphosphate => D-Fructose 6-phosphate. D-Fructose 1,6-bisphosphate + H2O <=> D-Fructose 6-phosphate + Orthophosphate (R00762, EC 3.1.3.11). Catalysed by fructose-1,6-bisphosphatase I / sedoheptulose-1,7-bisphosphatase: HH196_04075; fructose-1,6-bisphosphatase I: HH196_01015.
D-Fructose 1,6-bisphosphate <=> D-Glyceraldehyde 3-phosphate. D-Fructose 1,6-bisphosphate <=> Glycerone phosphate + D-Glyceraldehyde 3-phosphate (R01068, EC 4.1.2.13). Catalysed by fructose-bisphosphate aldolase, class II: HH196_04055, HH196_09695.
D-Glyceraldehyde 3-phosphate <=> Glycerone phosphate (R01015, EC 5.3.1.1). Catalysed by triosephosphate isomerase (TIM): HH196_04695.
D-Fructose 1-phosphate <=> Glycerone phosphate + D-Glyceraldehyde (R02568, EC 4.1.2.13). Catalysed by fructose-bisphosphate aldolase, class II: HH196_04055, HH196_09695.
Fructan => D-Fructose. Fructan(n+1) + H2O <=> D-Fructose + Fructan(n) (R00879, EC 3.2.1.80). Catalysed by fructan beta-fructosidase: HH196_05085.
Mannitol <=> D-Fructose. Mannitol + NAD+ <=> D-Fructose + NADH + H+ (R00868, EC 1.1.1.11). Catalysed by D-arabinitol 4-dehydrogenase: HH196_08180.

The pathway described above: Fructose and mannose metabolism - Marinobacterium sp. LSUCC0821
KEGG pathway marl00051
Class: Metabolism > Carbohydrate metabolism
